SLBP Dependent Processing of Replication-Dependent Histone Pre-mRNAs

Organism: Caenorhabditis elegans
Source: Reactome R-CEL-77588; GO: mRNA 3'-end processing by stem-loop binding and cleavage (GO:0006398)

Inferred computationally, by protein orthology, from the curated human pathway; names of forms and residue numbers follow that pathway's proteins.

Parent pathway: Processing of Capped Intronless Pre-mRNA

Evidence (PubMed): 2017161, 8479907

Steps in order:

1. Binding of SLBP to Replication-Dependent Histone Pre-mRNA
Inputs: cdl-1 + Capped Intronless Histone pre-mRNA:CBC complex
Outputs: Capped Intronless Histone pre-mRNA:CBP80:CBP20:SLBP
Compartment: nucleoplasm
Where:
  Capped Intronless Histone pre-mRNA:CBC complex = complex of Intronless Histone pre-mRNA, Cap Binding Complex (CBC)
  Cap Binding Complex (CBC) = complex of ncbp-1, NCBP2 (ncbp-2)
  Capped Intronless Histone pre-mRNA:CBP80:CBP20:SLBP = complex of cdl-1, Capped Intronless Histone pre-mRNA:CBC complex
Evidence (PubMed): 8957003, 9049306, 10207079
Follows, from another pathway: Recognition and binding of the mRNA cap by the cap-binding complex (in mRNA Capping)
Next: step 2

2. Recruitment of U7 snRNP:ZFP100 complex to the SLBP Bound Pre-mRNA
Inputs: Capped Intronless Histone pre-mRNA:CBP80:CBP20:SLBP + U7 snRNP:ZNF473
Outputs: Capped Intronless Histone pre-mRNA:CBP80:CBP20:SLBP:ZFP100 Complex
Compartment: nucleoplasm
Where:
  U7 snRNP:ZNF473 = complex of Ghost homologue of ZNF473, U7 snRNP-specific Sm core complex
  U7 snRNP-specific Sm core complex = complex of snr-2, snr-6, snr-7, U7 snRNA, snr-1, LSM10 (K07A1.15), LSM11 (C49H3.4), snr-5
  Capped Intronless Histone pre-mRNA:CBP80:CBP20:SLBP:ZFP100 Complex = complex of Capped Intronless Histone pre-mRNA:CBP80:CBP20:SLBP, U7 snRNP:ZNF473
Evidence (PubMed): 3022153
Next: step 3

3. Cleavage of the 3'-end of Replication Dependent Histone Pre-mRNA
Inputs: Capped Intronless Histone pre-mRNA:CBP80:CBP20:SLBP:ZFP100 Complex
Outputs: U7 snRNP:ZNF473 + Mature Intronless transcript derived Histone mRNA:SLBP:CBP80:CBP20
Compartment: nucleoplasm
Where:
  Mature Intronless transcript derived Histone mRNA:SLBP:CBP80:CBP20 = complex of ncbp-1, Mature Intronless transcript derived Histone mRNA, NCBP2 (ncbp-2), cdl-1
Evidence (PubMed): 8479907
Leads on, in another pathway, to: Docking of Mature Replication Dependent Histone mRNA with the NPC (in Transport of the SLBP Dependant Mature mRNA)

Members (10): C49H3.4, K07A1.15, cdl-1, ncbp-1, ncbp-2, snr-1, snr-2, snr-5, snr-6, snr-7